Aminoacyl-tRNA biosynthesis in Peptoniphilus senegalensis (metagenomic species pangenome msp_1648)
Subsystem of Gut microbiome atlas model msp_1648, a genome-scale metabolic model of Peptoniphilus senegalensis (metagenomic species pangenome msp_1648). It holds 17 reactions.
The model file names no subsystems; reactions are grouped by the subsystem or pathway that their identifiers have in BiGG, VMH, KEGG or MetaCyc, so a group may be only a fragment of its pathway.

1. L-Tyrosine:tRNA(Tyr) ligase (AMP-forming) (rxn06280), EC 6.1.1.1
   ATP + H+ + L-Tyrosine + tRNA(Tyr) => PPi + AMP + L-Tyrosyl-tRNA(Tyr)  (cytosol)

2. L-Alanine:tRNA(Ala) ligase (AMP-forming) (rxn06300), EC 6.1.1.7
   ATP + L-Alanine + H+ + tRNA(Ala) => PPi + AMP + L-Alanyl-tRNA  (cytosol)

3. L-Arginine:tRNA(Arg) ligase (AMP-forming) (rxn06432), EC 6.1.1.19
   ATP + L-Arginine + H+ + tRNA(Arg) => PPi + AMP + L-Arginyl-tRNA  (cytosol)

4. L-Asparagine:tRNA(Asn) ligase (AMP-forming) (rxn06434), EC 6.1.1.22
   ATP + H+ + L-Asparagine + tRNA(Asn) => PPi + AMP + Asn-tRNA(Asn)  (cytosol)

5. L-Cysteine:tRNA(Cys) ligase (AMP-forming) (rxn06435), EC 6.1.1.16
   ATP + H+ + L-Cysteine + tRNA(Cys) => PPi + AMP + L-Cysteinyl-tRNA(Cys)  (cytosol)

6. Glycine:tRNA(Gly) ligase (AMP-forming) (rxn06438), EC 6.1.1.14
   ATP + Glycine + H+ + tRNA(Gly) => PPi + AMP + Glycyl-tRNA(Gly)  (cytosol)

7. L-Histidine:tRNA(His) ligase (AMP-forming) (rxn06439), EC 6.1.1.21
   ATP + H+ + L-Histidine + tRNA(His) => PPi + AMP + L-Histidyl-tRNA(His)  (cytosol)

8. L-Isoleucine:tRNA(Ile) ligase (AMP-forming) (rxn06440), EC 6.1.1.5
   ATP + H+ + L-Isoleucine + tRNA(Ile) => PPi + AMP + L-Isoleucyl-tRNA(Ile)  (cytosol)

9. L-Leucine:tRNA(Leu) ligase (AMP-forming) (rxn06441), EC 6.1.1.4
   ATP + H+ + L-Leucine + tRNA(Leu) => PPi + AMP + L-Leucyl-tRNA  (cytosol)

10. L-Methionine:tRNAMet ligase (AMP-forming) (rxn06443), EC 6.1.1.10
   ATP + L-Methionine + H+ + tRNA(Met) => PPi + AMP + L-Methionyl-tRNA  (cytosol)

11. L-Phenylalanine:tRNA(Ala) ligase (AMP-forming) (rxn06444), EC 6.1.1.20
   ATP + L-Phenylalanine + H+ + tRNA(Phe) => PPi + AMP + L-Phenylalanyl-tRNA(Phe)  (cytosol)

12. L-Proline:tRNA(Pro) ligase (AMP-forming) (rxn06445), EC 6.1.1.15
   ATP + H+ + L-Proline + tRNA(Pro) => PPi + AMP + L-Prolyl-tRNA(Pro)  (cytosol)

13. L-Serine:tRNA(Ser) ligase (AMP-forming) (rxn06446), EC 6.1.1.11
   ATP + L-Serine + tRNA(Ser) => PPi + AMP + L-Seryl-tRNA(Ser)  (cytosol)

14. L-Threonine:tRNA(Thr) ligase (AMP-forming) (rxn06447), EC 6.1.1.3
   ATP + L-Threonine + tRNA(Thr) => PPi + AMP + L-Threonyl-tRNA(Thr)  (cytosol)

15. L-Tryptophan -tRNA(Trp) ligase (AMP-forming) (rxn06448), EC 6.1.1.2
   ATP + L-Tryptophan + H+ + tRNA(Trp) => PPi + AMP + L-Tryptophanyl-tRNA(Trp)  (cytosol)

16. L-Valine:tRNAVal ligase (AMP-forming) (rxn06449), EC 6.1.1.9
   ATP + H+ + L-Valine + tRNA(Val) => PPi + AMP + L-Valyl-tRNA(Val)  (cytosol)

17. L-Aspartate:tRNA(Asp) ligase (AMP-forming) (rxn06936), EC 6.1.1.12, 6.1.1.23
   ATP + L-Aspartate + H+ + tRNA(Asp) => PPi + AMP + L-Aspartyl-tRNA(Asp)  (cytosol)